# Mycobacteroides saopaulense EPM10906

Carbohydrate-active enzymes of this genome, by CAZy family (locus or protein name [GenBank protein]).
Taxonomy ID: 1578165
Lineage: cellular organisms; Bacteria; Bacillati; Actinomycetota; Actinomycetes; Mycobacteriales; Mycobacteriaceae; Mycobacteroides
Glycoside Hydrolases (GH) in 25 proteins; GlycosylTransferases (GT) in 47 proteins; Carbohydrate Esterases (CE) in 16 proteins; Carbohydrate-Binding Modules (CBM) in 5 proteins

GH1
  MYCSP_14540 [ALR12424.1]
GH3
  MYCSP_20840 [ALR13448.1]
GH6
  MYCSP_22270 [ALR13687.1]
GH13
  MYCSP_06520 [ALR13947.1]
  MYCSP_07060 [ALR11255.1]
GH15
  MYCSP_02465 [ALR13834.1]
  MYCSP_07455 [ALR13975.1]
GH16
  MYCSP_22095 [ALR13657.1]
  MYCSP_07970 [ALR11409.1]
GH38
  MYCSP_19810 [ALR13286.1]
GH57
  MYCSP_15390 [ALR12560.1]
GH63
  MYCSP_22495 [ALR13726.1]
GH76
  MYCSP_20015 [ALR13313.1]
GH183
  MYCSP_15900 [ALR12643.1]
  MYCSP_01500 [ALR13803.1]
GH184
  MYCSP_01650 [ALR10380.1]
GHnc
  MYCSP_06020 [ALR11093.1]
  MYCSP_07215 [ALR11283.1]
  MYCSP_19045 [ALR13152.1]
  MYCSP_05070 [ALR10942.1]
  MYCSP_06745 [ALR11211.1]
  MYCSP_22280 [ALR13689.1]
  MYCSP_22330 [ALR14464.1]
GT1
  MYCSP_13860 [ALR12316.1]
  MYCSP_19210 [ALR13179.1]
  MYCSP_19170 [ALR13173.1]
  MYCSP_19185 [ALR13175.1]
  MYCSP_21815 [ALR13616.1]
  MYCSP_21860 [ALR13624.1]
  MYCSP_21855 [ALR13623.1]
GT2
  MYCSP_00930 [ALR10266.1]
  MYCSP_09480 [ALR11649.1]
  MYCSP_03760 [ALR10724.1]
  MYCSP_16620 [ALR14305.1]
  MYCSP_00775 [ALR10241.1]
  MYCSP_02115 [ALR10454.1]
  MYCSP_17690 [ALR14330.1]
GT4
  MYCSP_11655 [ALR11982.1]
  MYCSP_20885 [ALR13456.1]
  MYCSP_04300 [ALR10816.1]
  MYCSP_15395 [ALR12561.1]
  MYCSP_04325 [ALR13883.1]
  MYCSP_04320 [ALR10820.1]
  MYCSP_08670 [ALR11521.1]
  MYCSP_18255 [ALR13028.1]
  MYCSP_05960 [ALR13931.1]
  MYCSP_09355 [ALR11629.1]
  MYCSP_11635 [ALR11980.1]
  MYCSP_18860 [ALR13127.1]
  MYCSP_13025 [ALR12188.1]
GT20
  MYCSP_19385 [ALR13210.1]
GT28
  MYCSP_08820 [ALR11544.1]
GT35
  MYCSP_08050 [ALR11422.1]
  MYCSP_06525 [ALR11174.1]
GT39
  MYCSP_04840 [ALR13894.1]
GT51
  MYCSP_01825 [ALR10410.1]
  MYCSP_22405 [ALR13710.1]
GT53
  MYCSP_00850 [ALR10253.1]
  MYCSP_00845 [ALR10252.1]
  MYCSP_00860 [ALR10255.1]
GT81
  MYCSP_05940 [ALR11080.1]
GT85
  MYCSP_00865 [ALR10256.1]
GT87
  MYCSP_01210 [ALR10312.1]
  MYCSP_08715 [ALR11526.1]
GT89
  MYCSP_00790 [ALR13784.1]
GT119
  MYCSP_08815 [ALR11543.1]
  MYCSP_00195 [ALR10153.1]
GTnc
  MYCSP_11640 [ALR14119.1]
GTnc+GT4
  MYCSP_11645 [ALR14120.1]
CE1
  MYCSP_00795 [ALR10243.1]
  MYCSP_00800 [ALR10244.1]
  MYCSP_00805 [ALR10245.1]
  MYCSP_13895 [ALR12320.1]
CE4
  MYCSP_13285 [ALR14189.1]
  MYCSP_05460 [ALR11006.1]
CE5
  MYCSP_20565 [ALR13400.1]
  MYCSP_17590 [ALR12922.1]
  MYCSP_17370 [ALR12880.1]
  MYCSP_14920 [ALR12480.1]
  MYCSP_17380 [ALR12882.1]
  MYCSP_17385 [ALR12883.1]
CE9
  MYCSP_01580 (fragment) [ALR10368.1]
CE14
  MYCSP_05305 [ALR10978.1]
  MYCSP_18650 [ALR14359.1]
  MYCSP_05795 [ALR11057.1]
CBM2
  MYCSP_10190 [ALR11759.1]
CBM48+GH13
  MYCSP_06515 [ALR11173.1]
  MYCSP_11955 [ALR12027.1]
CBM50
  MYCSP_11075 [ALR11899.1]
CBM50+CBM50
  MYCSP_15085 [ALR14257.1]